Lipopolysaccharide Biosynthesis / Recycling in Streptococcus ictaluri 707 05
Subsystem of EMBL GEMs Streptococcus ictaluri 707 05, a genome-scale metabolic model of Streptococcus ictaluri 707 05. It holds 15 reactions and 2 genes.
The model file names no subsystems; reactions are grouped by the subsystem or pathway that their identifiers have in BiGG, VMH, KEGG or MetaCyc, so a group may be only a fragment of its pathway.

- D-Arabinose 5-phosphate + H2O + Phosphoenolpyruvate -> 3-Deoxy-D-manno-octulosonate 8-phosphate + Phosphate in the cytosol. 3-deoxy -D-manno-octulosonic -acid 8-phosphate synthase (EC 2.5.1.55), no gene assigned.
- H2O + 3-Deoxy-D-manno-octulosonate 8-phosphate -> 3-Deoxy-D-manno-2-octulosonate + Phosphate in the cytosol. 3-deoxy-manno-octulosonate-8-phosphatase (EC 3.1.3.45), no gene assigned.
- CTP + 3-Deoxy-D-manno-2-octulosonate -> CMP-3-deoxy-D-manno-octulosonate + Diphosphate in the cytosol. 3-deoxy-manno-octulosonate cytidylyltransferase (EC 2.7.7.38), no gene assigned.
- CMP-3-deoxy-D-manno-octulosonate + 2,3,2'3'-Tetrakis(beta-hydroxymyristoyl)-D-glucosaminyl-1,6-beta-D-glucosamine 1,4'-bisphosphate -> CMP + H+ + KDO-lipid IV(A) in the cytosol. 3-deoxy-D-manno-octulosonic acid transferase (EC 2.4.99.12), no gene assigned.
- CMP-3-deoxy-D-manno-octulosonate + KDO-lipid IV(A) -> CMP + H+ + KDO(2)-lipid IV(A) in the cytosol. 3-deoxy-D-manno-octulosonic acid transferase (EC 2.4.99.13), no gene assigned.
- Cis-hexadec-9-enoyl-[acyl-carrier protein] (n-C16:1) + KDO(2)-lipid IV(A) -> Acyl carrier protein + KDO(2)-lipid IV(A) with palmitoleoyl in the cytosol. Endotoxin Synthesis (palmitoleoyl ACP), no gene assigned.
- (R)-3-Hydroxytetradecanoyl-[acyl-carrier protein] + UDP-N-acetyl-D-glucosamine <-> Acyl carrier protein + UDP-3-O-(3-hydroxytetradecanoyl)-N-acetylglucosamine in the cytosol. UDP-N-acetylglucosamine acyltransferase (EC 2.3.1.129), no gene assigned.
- H2O + UDP-3-O-(3-hydroxytetradecanoyl)-N-acetylglucosamine -> Acetate + UDP-3-O-(3-hydroxytetradecanoyl)-D-glucosamine in the cytosol. UDP-3-O-acetylglucosamine deacetylase (EC 3.5.1.108), no gene assigned.
- (R)-3-Hydroxytetradecanoyl-[acyl-carrier protein] + UDP-3-O-(3-hydroxytetradecanoyl)-D-glucosamine -> Acyl carrier protein + H+ + UDP-2,3-bis(3-hydroxytetradecanoyl)glucosamine in the cytosol. UDP-3-O-(3-hydroxymyristoyl)glucosamine acyltransferase (EC 2.3.1.191), no gene assigned.
- 2,3-Bis(3-hydroxytetradecanoyl)-beta-D-glucosaminyl 1-phosphate + UDP-2,3-bis(3-hydroxytetradecanoyl)glucosamine -> H+ + Lipid A Disaccharide + UDP in the cytosol. Lipid A disaccaride synthase (EC 2.4.1.182), no gene assigned.
- ATP + Lipid A Disaccharide -> ADP + H+ + 2,3,2'3'-Tetrakis(beta-hydroxymyristoyl)-D-glucosaminyl-1,6-beta-D-glucosamine 1,4'-bisphosphate in the cytosol. Tetraacyldisaccharide 4'kinase (EC 2.7.1.130), no gene assigned.
- H2O + UDP-2,3-bis(3-hydroxytetradecanoyl)glucosamine -> 2 H+ + 2,3-Bis(3-hydroxytetradecanoyl)-beta-D-glucosaminyl 1-phosphate + UMP in the cytosol. UDP-sugar hydrolase (EC 3.6.1.54), no gene assigned.
- KDO(2)-lipid IV(A) with palmitoleoyl + Myristoyl-ACP (n-C14:0ACP) -> Acyl carrier protein + Cold adapted KDO(2)-lipid (A) in the cytosol. Endotoxin Synthesis (myristoyl transferase), no gene assigned.
- ATP [cytosol] + H2O [cytosol] + Cold adapted KDO(2)-lipid (A) [cytosol] -> ADP [cytosol] + H+ [cytosol] + Phosphate [cytosol] + Cold adapted KDO(2)-lipid (A) [periplasm]. Lipid (cold) A transport via ABC system (periplasm), encoded by WP_008087056.1 or WP_008089044.1.
- ATP [cytosol] + H2O [cytosol] + Cold adapted KDO(2)-lipid (A) [periplasm] -> ADP [cytosol] + H+ [cytosol] + Phosphate [cytosol] + Cold adapted KDO(2)-lipid (A) [extracellular space]. Cold lipid A transport via ABC system (periplasm to extracellular), no gene assigned.